Organism: Brucella rhizosphaerae. Proteins placed by automatic annotation (unreviewed entries).

Sub-pathway: 2-hydroxy-3-oxosuccinate from L-tartrate
Step 1 of 1: tartrate dehydrogenase (EC 1.1.1.93); tartrate decarboxylase (EC 4.1.1.73); D-malate dehydrogenase (decarboxylating) (EC 1.1.1.83). Genes: CEV32_3401 (A0A256FTY4)
  tartrate + NAD(+) = 2-hydroxy-3-oxosuccinate + NADH + H(+) [RHEA:18853]
  (2R,3R)-tartrate + H(+) = (R)-glycerate + CO2 [RHEA:13317]
  (R)-malate + NAD(+) = pyruvate + CO2 + NADH [RHEA:18365]
  (2R,3S)-tartrate + NAD(+) = 2-hydroxy-3-oxosuccinate + NADH + H(+) [RHEA:16457]
  (2R,3R)-tartrate + NAD(+) = 2-hydroxy-3-oxosuccinate + NADH + H(+) [RHEA:15209]

Pathway: tartrate degradation (carbohydrate acid metabolism) in Brucella rhizosphaerae.
